Target: Nfkbia
Organism: Mus musculus (translated from human by orthology)
Evidence: text mining, prediction, high-throughput screens or automatic expansion of pathway diagrams; not curated as such by hand
Identifier: Q9Z1E3
Protein name: NF-kappa-B inhibitor alpha

Text-mined or predicted regulation:
- Adam17 (Disintegrin and metalloproteinase domain-containing protein 17) acts on Nfkbia [Sparser; PMID 19053972, 19934328, 28687744, 29088783]
- Csk (Tyrosine-protein kinase CSK) acts on Nfkbia [REACH; PMID 25671697, 33224945]
- Egf (Pro-epidermal growth factor) acts on Nfkbia [Sparser; PMID 25215581, 26253302]
- Egfr (Epidermal growth factor receptor) acts on Nfkbia [NetworKIN, REACH; PMID 17570479, 21170083]
- Areg (Amphiregulin) acts on Nfkbia [REACH; PMID 26503469]
- Bcl2 (Apoptosis regulator Bcl-2) acts on Nfkbia [BEL-Large-Corpus; PMID 9727009]
- Camk2a (Calcium/calmodulin-dependent protein kinase type II subunit alpha) acts on Nfkbia [REACH; PMID 33119215]
- Canx (Calnexin) acts on Nfkbia [Sparser; PMID 10619392]
- Cntf (Ciliary neurotrophic factor) acts on Nfkbia [REACH; PMID 21674813]
- Csnk1d (Casein kinase I isoform delta) acts on Nfkbia [NetworKIN; PMID 17570479]
- Dusp5 acts on Nfkbia [REACH; PMID 29229953]
- F2 (Prothrombin) acts on Nfkbia [Sparser; PMID 28428115]
- Il1b (Interleukin-1 beta) acts on Nfkbia [Sparser; PMID 16326073]
- Ilk (Scaffold protein ILK) acts on Nfkbia [REACH; PMID 25398317]
- Nap1l1 (Nucleosome assembly protein 1-like 1) acts on Nfkbia [REACH; PMID 28687276]
- Ngf (Beta-nerve growth factor) acts on Nfkbia [Sparser; PMID 11266466]
- Pin1 (Peptidyl-prolyl cis-trans isomerase NIMA-interacting 1) acts on Nfkbia [REACH; PMID 14690596]
- Pin1rt1 acts on Nfkbia [REACH; PMID 14690596]
- Pnck (Calcium/calmodulin-dependent protein kinase type 1B) acts on Nfkbia [REACH, Sparser; PMID 30220561]
- Pnp acts on Nfkbia [Sparser; PMID 24586486]
- Pnp2 acts on Nfkbia [Sparser; PMID 24586486]
- Ppy (Pancreatic polypeptide prohormone) acts on Nfkbia [Sparser; PMID 24586486]
- Prkdc (DNA-dependent protein kinase catalytic subunit) acts on Nfkbia [RLIMS-P; PMID 9632806]
- Rgn (Regucalcin) acts on Nfkbia [Sparser; PMID 25980752]
- Rps6 (Small ribosomal subunit protein eS6) acts on Nfkbia [REACH, Sparser; PMID 10398585]
- Spg7 (Mitochondrial inner membrane m-AAA protease component paraplegin) acts on Nfkbia [REACH; PMID 22783258]
- Tank (TRAF family member-associated NF-kappa-B activator) acts on Nfkbia [Sparser; PMID 12110144]
- Tfrc (Transferrin receptor protein 1) acts on Nfkbia [Sparser; PMID 10619392]
- Tp53 (Cellular tumor antigen p53) induces transcription of Nfkbia [GEREDB; PMID 10698490, 12700242]
- Vdr (Vitamin D3 receptor) induces transcription of Nfkbia [ExTRI, GEREDB, PAZAR, ReMap, DoRothEA confidence B; PMID 19931640, 20371119]
- Aire (Autoimmune regulator) induces transcription of Nfkbia [ExTRI; PMID 9761780]
- Ar (Androgen receptor) regulates transcription of Nfkbia [HTRIdb, RegNetwork, TRED, DoRothEA confidence D; PMID 20610535]
- Cebpb (CCAAT/enhancer-binding protein beta) represses transcription of Nfkbia [ENCODE-proximal, GEREDB; PMID 19733238]
- Dnmt1 (DNA (cytosine-5)-methyltransferase 1) induces transcription of Nfkbia [ExTRI; PMID 20378831]
- Esr2 (Estrogen receptor beta) induces transcription of Nfkbia [ExTRI; PMID 22723832]
- Fos (Protein c-Fos) induces transcription of Nfkbia [ExTRI, PAZAR, DoRothEA confidence D; PMID 8700518]
- Hbp1 induces transcription of Nfkbia [ExTRI; PMID 19158276]
- Jun (Transcription factor Jun) induces transcription of Nfkbia [ExTRI; PMID 8700518]
- Klf6 induces transcription of Nfkbia [ARACNe-GTEx, IntAct, DoRothEA confidence D; PMID 24634218]
- Kmt2a (Histone-lysine N-methyltransferase 2A) induces transcription of Nfkbia [ExTRI; PMID 19219072]
- Kmt2b induces transcription of Nfkbia [ExTRI; PMID 19219072]
- Myc (Myc proto-oncogene protein) induces transcription of Nfkbia [ENCODE-proximal, ExTRI; PMID 10931834]
- Nfkb2 (Nuclear factor NF-kappa-B p100 subunit) induces transcription of Nfkbia [ExTRI; PMID 19219072]
- Nr4a1 (Nuclear receptor subfamily 4 group A member 1) induces transcription of Nfkbia [ExTRI, GEREDB; PMID 19213954]
- Smad7 (SMAD family member 7) induces transcription of Nfkbia [ExTRI; PMID 14600158]
- Sp1 induces transcription of Nfkbia [ExTRI, TFactS, TRRD, DoRothEA confidence D; PMID 10454561]
- Spi1 (Transcription factor PU.1) induces transcription of Nfkbia [ExTRI, PAZAR, DoRothEA confidence D; PMID 17699163]
- Ssrp1 (FACT complex subunit SSRP1) induces transcription of Nfkbia [ExTRI; PMID 15879558]
- Tbp (TATA-box-binding protein) induces transcription of Nfkbia [ExTRI; PMID 18204072]
- Tfcp2 (Alpha-globin transcription factor CP2) induces transcription of Nfkbia [ExTRI; PMID 16763620]
- Zbtb7a (Zinc finger and BTB domain-containing protein 7A) induces transcription of Nfkbia [ExTRI; PMID 23054188]
- Transcription factors without a cited paper, each regulates transcription of Nfkbia: Arid3a, Bcl11a, E2f1, Egr1, Etv4, Maf, Mbd1, Mef2c, Smad5, Stat5a, Stat5b, Zeb1, Zhx2, Znf207 [ReMap, DoRothEA confidence D]; Atf3, Batf, Ep300, Esrra, Hnf4g, Jund, Pax5, Rad21, Sin3a, Srebf1, Srebf2, Tcf12, Tcf4 [ENCODE-proximal]; Cebpa, E2f4, Esr1, Ets1, Foxa1, Gata2, Gata3, Mitf, Prdm14, Stat1, Tfap2c [PAZAR, DoRothEA confidence D]; Ctcf, Hnf4a [ENCODE-proximal, PAZAR, DoRothEA confidence D]; Relb [HOCOMOCO, ReMap, DoRothEA confidence C]; Rxra [ENCODE-proximal, ReMap, DoRothEA confidence D]
- Phosphorylation at Ser32 by Nfkbia [REACH, RLIMS-P, Sparser; PMID 12054687, 12890450, 12914794, 14597166, 21170083, 23123196, 23437404, 26792984, 28139747, 8601309]; Tnf [REACH, Sparser; PMID 20460401, 24083678, 24349153, 24386331, 25215581, 25888769, 29088783, 29748881, 9363938]; Adam17 [Sparser; PMID 19053972, 19934328, 28687744, 29088783]; Map3k1 [REACH, Sparser; PMID 16681998, 9008162, 9363938]; Pbk [REACH, RLIMS-P, Sparser; PMID 23250755, 24440499]; Nkiras2 [Reactome; PMID 12672800]; Nkiras1 [Reactome; PMID 12672800]; Bcl2 [BEL-Large-Corpus; PMID 9727009]; Casp3 [REACH; PMID 29752472]; Areg [REACH; PMID 26503469]; Grk5 [REACH; PMID 22095977]; Ilk [REACH; PMID 25398317]; Spg7 [REACH; PMID 22783258]; Nap1l1 [REACH; PMID 28687276]; Nfkbib [REACH; PMID 9529147]; Rps6 [REACH, Sparser; PMID 10398585]; Pnck [REACH, Sparser; PMID 30220561]; Rhoa [REACH; PMID 14741690]; Pin1rt1 [REACH; PMID 14690596]; Pin1 [REACH; PMID 14690596]; Tnfsf11 [REACH; PMID 31300317]; Camk2a [REACH; PMID 33119215]; Rela [REACH; PMID 33731692]; Grk2 [RLIMS-P; PMID 19796012]; Grk6 [RLIMS-P; PMID 25881508]; Ngf [Sparser; PMID 11266466]; Egf [Sparser; PMID 26253302]; Il1b [Sparser; PMID 16326073]; Ppy [Sparser; PMID 24586486]; Pnp2 [Sparser; PMID 24586486]; Pnp [Sparser; PMID 24586486]; Rgn [Sparser; PMID 25980752]; Canx [Sparser; PMID 10619392]; Tfrc [Sparser; PMID 10619392]; F2 [Sparser; PMID 28428115]; Btrc [NCI-PID]
- Phosphorylation at Ser36 by Nfkbia [REACH, Sparser; PMID 21170083, 23437404, 28139747, 8601309]; Map3k1 [BEL-Large-Corpus, REACH, Sparser; PMID 16681998, 9363938, 9689078]; Adam17 [Sparser; PMID 19053972, 19934328, 29088783]; Rps6ka1 [REACH; PMID 10411321, 10882136]; Tnf [REACH, Sparser; PMID 29088783, 9363938]; Aurka [NCI-PID; PMID 17308110]; Nkiras2 [Reactome; PMID 12672800]; Nkiras1 [Reactome; PMID 12672800]; Bcl2 [BEL-Large-Corpus; PMID 9727009]; Casp3 [REACH; PMID 29752472]; Areg [REACH; PMID 26503469]; Grk5 [REACH; PMID 22095977]; Nfkbib [REACH; PMID 9529147]; Dusp5 [REACH; PMID 29229953]; Tank [Sparser; PMID 12110144]; Btrc [NCI-PID]
- Phosphorylation at Tyr42 by Syk [NCI-PID, REACH, Sparser; PMID 12711606, 19014652, 21459462, 21674813]; Csk [REACH; PMID 25671697, 33224945]; Egf [Sparser; PMID 25215581]; Egfr [REACH; PMID 21170083]; Cntf [REACH; PMID 21674813]
- Phosphorylation at Thr90 by Eif2ak2 [PhosphoNetworks]
- Phosphorylation at Thr273 by Prkdc [RLIMS-P; PMID 9632806]
- Phosphorylation at Ser283 by Mapk14 [NCI-PID; PMID 14580335, 8622692, 8668171, 9724653]
- Phosphorylation at Thr291 by Csnk1d [KEA; PMID 17570479]
- Phosphorylation at Ser293 by Mapk14 [NCI-PID; PMID 14580335, 8622692, 8668171, 9724653]